L-lysine biosynthesis via DAP pathway in Cohnella phaseoli

Class: Amino-acid biosynthesis. Proteins placed by automatic annotation (unreviewed entries).

Sub-pathway: (S)-tetrahydrodipicolinate from L-aspartate
Step 1 of 4: aspartate kinase (EC 2.7.2.4). Genes: DFP98_103310 (A0A3D9KJ39), DFP98_101401 (A0A3D9KSQ8)
  L-aspartate + ATP = 4-phospho-L-aspartate + ADP [RHEA:23776]
Step 3 of 4: 4-hydroxy-tetrahydrodipicolinate synthase (EC 4.3.3.7). Genes: dapA (DFP98_15218, A0A3D9HUA3), dapA (DFP98_103311, A0A3D9KKQ8)
  L-aspartate 4-semialdehyde + pyruvate = (2S,4S)-4-hydroxy-2,3,4,5-tetrahydrodipicolinate + H2O + H(+) [RHEA:34171]

Sub-pathway: DL-2,6-diaminopimelate from (S)-tetrahydrodipicolinate
Step 1 of 1: diaminopimelate dehydrogenase (EC 1.4.1.16). Genes: DFP98_12723 (A0A3D9IMI5)
  meso-2,6-diaminopimelate + NADP(+) + H2O = (S)-2-amino-6-oxoheptanedioate + NH4(+) + NADPH + H(+) [RHEA:13561]

Sub-pathway: DL-2,6-diaminopimelate from LL-2,6-diaminopimelate
Step 1 of 1: diaminopimelate epimerase (EC 5.1.1.7). Genes: dapF (DFP98_103148, A0A3D9KIN0)
  (2S,6S)-2,6-diaminopimelate = meso-2,6-diaminopimelate [RHEA:15393]

Sub-pathway: L-lysine from DL-2,6-diaminopimelate
Step 1 of 1: diaminopimelate decarboxylase (EC 4.1.1.20). Genes: lysA (DFP98_14424, A0A3D9I082)
  meso-2,6-diaminopimelate + H(+) = L-lysine + CO2 [RHEA:15101]
